# Cytoskeleton organisation > actin and tubulin folding > CCT chaperonin folding complex > subunit delta (CCT4)

Organism: Physcomitrium patens
Source: MapMan bin assignment (MapMan store resource 542)

Genes assigned to this bin (2):
- pp3c19_7680v3.1
- pp3c22_2530v3.1

Identifier: 20.3.1.4
Parent bin: Cytoskeleton organisation > actin and tubulin folding > CCT chaperonin folding complex
